A KEGG organism pathway
Organism: Tessaracoccus palaemonis (Prokaryotes > Bacteria > Actinomycetota > Tessaracoccus)
Genes are placed on KEGG's reference pathway by orthology. The organism may not use every step.
Only part of this genome's gene assignments is listed here.

[Reaction sequence 1]
(1) D-Glucose 1-phosphate => dTDP-glucose. dTTP + D-Glucose 1-phosphate <=> Diphosphate + dTDP-glucose (R02328, EC 2.7.7.24). Catalysed by glucose-1-phosphate thymidylyltransferase: rfbA (KDB89_01220), KDB89_14220.
(2) dTDP-glucose => dTDP-4-oxo-6-deoxy-D-glucose. dTDP-glucose <=> dTDP-4-oxo-6-deoxy-D-glucose + H2O (R06513, EC 4.2.1.46). Catalysed by dTDP-glucose 4,6-dehydratase: rfbB (KDB89_01225).
(3) dTDP-4-oxo-6-deoxy-D-glucose <=> dTDP-4-dehydro-beta-L-rhamnose (R06514, EC 5.1.3.13). Catalysed by dTDP-4-dehydrorhamnose 3,5-epimerase/reductase: KDB89_01230.
(4) dTDP-4-dehydro-beta-L-rhamnose => dTDP-L-rhamnose. dTDP-L-rhamnose + NADP+ <=> dTDP-4-dehydro-beta-L-rhamnose + NADPH + H+ (R02777, EC 1.1.1.133). Catalysed by dTDP-4-dehydrorhamnose 3,5-epimerase/reductase: KDB89_01230.

The pathway described above: Polyketide sugar unit biosynthesis - Tessaracoccus palaemonis
KEGG pathway tej00523
Class: Metabolism > Metabolism of terpenoids and polyketides

[Modules complete in this genome]
  dTDP-L-Rha biosynthesis, Glc-1P => dTDP-L-Rha (M00793)
